MapMan bin: Protein modification > ADP-ribosylation > poly(ADP-ribose) glycohydrolase (PARG)
Species: Trifolium pratense
Database: MapMan bin assignment (PLAZA 5.0)
Identifier: 18.5.2
Parent bin: Protein modification > ADP-ribosylation

Genes assigned to this bin (1):
- TPR.G12250
